MapMan bin: Cell cycle organisation > cytokinesis > preprophase microtubule organization > mitosis division plane protein (TAN1)
Species: Lactuca sativa
Database: MapMan bin assignment (PLAZA 5.0)
Identifier: 13.4.1.3
Parent bin: Cell cycle organisation > cytokinesis > preprophase microtubule organization

Genes assigned to this bin (1):
- Lsat_1_v5_gn_9_123520
